L-lysine biosynthesis via DAP pathway in Rudaeicoccus suwonensis

Class: Amino-acid biosynthesis. Proteins placed by automatic annotation (unreviewed entries).

Sub-pathway: (S)-tetrahydrodipicolinate from L-aspartate
Step 1 of 4: aspartate kinase (EC 2.7.2.4). Genes: BKA23_2427 (A0A561E3A0)
  L-aspartate + ATP = 4-phospho-L-aspartate + ADP [RHEA:23776]
Step 2 of 4: aspartate-semialdehyde dehydrogenase (EC 1.2.1.11). Genes: asd (BKA23_2426, A0A561E389)
  L-aspartate 4-semialdehyde + phosphate + NADP(+) = 4-phospho-L-aspartate + NADPH + H(+) [RHEA:24284]
Step 3 of 4: 4-hydroxy-tetrahydrodipicolinate synthase (EC 4.3.3.7). Genes: dapA (BKA23_2195, A0A561ECM6)
  L-aspartate 4-semialdehyde + pyruvate = (2S,4S)-4-hydroxy-2,3,4,5-tetrahydrodipicolinate + H2O + H(+) [RHEA:34171]
Step 4 of 4: 4-hydroxy-tetrahydrodipicolinate reductase (EC 1.17.1.8). Genes: dapB (BKA23_2213, A0A561ECP5)
  (S)-2,3,4,5-tetrahydrodipicolinate + NAD(+) + H2O = (2S,4S)-4-hydroxy-2,3,4,5-tetrahydrodipicolinate + NADH + H(+) [RHEA:35323]
  (S)-2,3,4,5-tetrahydrodipicolinate + NADP(+) + H2O = (2S,4S)-4-hydroxy-2,3,4,5-tetrahydrodipicolinate + NADPH + H(+) [RHEA:35331]

Sub-pathway: LL-2,6-diaminopimelate from (S)-tetrahydrodipicolinate (succinylase route)
Step 1 of 3: 2,3,4,5-tetrahydropyridine-2,6-dicarboxylate N-succinyltransferase (EC 2.3.1.117). Genes: dapD (BKA23_3046, A0A561E160)
  (S)-2,3,4,5-tetrahydrodipicolinate + succinyl-CoA + H2O = (S)-2-succinylamino-6-oxoheptanedioate + CoA [RHEA:17325]

Sub-pathway: DL-2,6-diaminopimelate from LL-2,6-diaminopimelate
Step 1 of 1: diaminopimelate epimerase (EC 5.1.1.7). Genes: dapF (BKA23_2138, A0A561ECI7)
  (2S,6S)-2,6-diaminopimelate = meso-2,6-diaminopimelate [RHEA:15393]

Sub-pathway: L-lysine from DL-2,6-diaminopimelate
Step 1 of 1: diaminopimelate decarboxylase (EC 4.1.1.20). Genes: lysA (BKA23_3185, A0A561E1L8)
  meso-2,6-diaminopimelate + H(+) = L-lysine + CO2 [RHEA:15101]
